MapMan bin: Cytoskeleton organisation > microfilament network > actin polymerisation > Arp2/3 actin polymerization initiation complex > component Arp2
Species: Lonicera japonica
Database: MapMan bin assignment (PLAZA 5.0)
Identifier: 20.2.2.1.1
Parent bin: Cytoskeleton organisation > microfilament network > actin polymerisation > Arp2/3 actin polymerization initiation complex

Genes assigned to this bin (1):
- Lj7A612G78
